L-arginine biosynthesis in Arsenicitalea aurantiaca

Class: Amino-acid biosynthesis. Proteins placed by automatic annotation (unreviewed entries).

Sub-pathway: N(2)-acetyl-L-ornithine from L-glutamate
Step 1 of 4: amino-acid N-acetyltransferase (EC 2.3.1.1); glutamate N-acetyltransferase (EC 2.3.1.35). Genes: argJ (EMQ25_15215, A0A433X5T6)
  L-glutamate + acetyl-CoA = N-acetyl-L-glutamate + CoA + H(+) [RHEA:24292]
  N(2)-acetyl-L-ornithine + L-glutamate = N-acetyl-L-glutamate + L-ornithine [RHEA:15349]
Step 2 of 4: acetylglutamate kinase (EC 2.7.2.8). Genes: argB (EMQ25_17650, A0A433X2C8)
  N-acetyl-L-glutamate + ATP = N-acetyl-L-glutamyl 5-phosphate + ADP [RHEA:14629]
Step 3 of 4: N-acetyl-gamma-glutamyl-phosphate reductase (EC 1.2.1.38). Genes: argC (EMQ25_05270, A0A433XET1)
  N-acetyl-L-glutamate 5-semialdehyde + phosphate + NADP(+) = N-acetyl-L-glutamyl 5-phosphate + NADPH + H(+) [RHEA:21588]
Step 4 of 4: acetylornithine transaminase (EC 2.6.1.11). Genes: argD (EMQ25_10775, A0A433XB59)
  N(2)-acetyl-L-ornithine + 2-oxoglutarate = N-acetyl-L-glutamate 5-semialdehyde + L-glutamate [RHEA:18049]

Sub-pathway: carbamoyl phosphate from bicarbonate
Step 1 of 1: carbamoyl-phosphate synthase (glutamine-hydrolyzing) (EC 6.3.5.5). Genes: carA (EMQ25_03415, A0A433XLQ8)
  hydrogencarbonate + L-glutamine + 2 ATP + H2O = carbamoyl phosphate + L-glutamate + 2 ADP + phosphate + 2 H(+) [RHEA:18633]
  L-glutamine + H2O = L-glutamate + NH4(+) [RHEA:15889]
Step 1 of 1: carbamoyl-phosphate synthase (glutamine-hydrolyzing) (EC 6.3.5.5); carbamoyl-phosphate synthase (ammonia) (EC 6.3.4.16). Genes: carB (EMQ25_03360, A0A433XLW8)
  hydrogencarbonate + L-glutamine + 2 ATP + H2O = carbamoyl phosphate + L-glutamate + 2 ADP + phosphate + 2 H(+) [RHEA:18633]
  hydrogencarbonate + NH4(+) + 2 ATP = carbamoyl phosphate + 2 ADP + phosphate + 2 H(+) [RHEA:18029]

Sub-pathway: L-arginine from L-ornithine and carbamoyl phosphate
Step 2 of 3: argininosuccinate synthase (EC 6.3.4.5). Genes: argG (EMQ25_14735, A0A433X5N1)
  L-citrulline + L-aspartate + ATP = 2-(N(omega)-L-arginino)succinate + AMP + diphosphate + H(+) [RHEA:10932]
Step 3 of 3: argininosuccinate lyase (EC 4.3.2.1). Genes: argH (EMQ25_15055, A0A433X5X1)
  2-(N(omega)-L-arginino)succinate = fumarate + L-arginine [RHEA:24020]
